Phenylalanine, tyrosine and tryptophan biosynthesis - Thalassospira xiamenensis
KEGG pathway txi00400
Organism: Thalassospira xiamenensis (Prokaryotes > Bacteria > Alphaproteobacteria > Thalassospira)
Derived from the reference map by orthology, which does not show that the pathway is active here.
Class: Metabolism > Amino acid metabolism

Shikimate pathway, phosphoenolpyruvate + erythrose-4P => chorismate (module M00022, complete in this genome)
1. Phosphoenolpyruvate + D-Erythrose 4-phosphate => 2-Dehydro-3-deoxy-D-arabino-heptonate 7-phosphate. Phosphoenolpyruvate + D-Erythrose 4-phosphate + H2O <=> 2-Dehydro-3-deoxy-D-arabino-heptonate 7-phosphate + Orthophosphate (R01826, EC 2.5.1.54). Catalysed by 3-deoxy-7-phosphoheptulonate synthase: TH3_03440.
2. 2-Dehydro-3-deoxy-D-arabino-heptonate 7-phosphate => 3-Dehydroquinate. 2-Dehydro-3-deoxy-D-arabino-heptonate 7-phosphate <=> 3-Dehydroquinate + Orthophosphate (R03083, EC 4.2.3.4). Catalysed by 3-dehydroquinate synthase: TH3_02100.
3. 3-Dehydroquinate <=> 3-Dehydroshikimate. 3-Dehydroquinate <=> 3-Dehydroshikimate + H2O (R03084, EC 4.2.1.10). Catalysed by 3-dehydroquinate dehydratase II: TH3_00465, TH3_11985.
4. 3-Dehydroshikimate <=> Shikimate. Shikimate + NADP+ <=> 3-Dehydroshikimate + NADPH + H+ (R02413, EC 1.1.1.25). Catalysed by shikimate dehydrogenase: aroE (TH3_20040).
5. Shikimate => Shikimate 3-phosphate. ATP + Shikimate <=> ADP + Shikimate 3-phosphate (R02412, EC 2.7.1.71). Catalysed by shikimate kinase: TH3_02095.
6. Shikimate 3-phosphate <=> 5-O-(1-Carboxyvinyl)-3-phosphoshikimate. Phosphoenolpyruvate + Shikimate 3-phosphate <=> Orthophosphate + 5-O-(1-Carboxyvinyl)-3-phosphoshikimate (R03460, EC 2.5.1.19). Catalysed by 3-phosphoshikimate 1-carboxyvinyltransferase: TH3_20835.
7. 5-O-(1-Carboxyvinyl)-3-phosphoshikimate => Chorismate. 5-O-(1-Carboxyvinyl)-3-phosphoshikimate <=> Chorismate + Orthophosphate (R01714, EC 4.2.3.5). Catalysed by chorismate synthase: TH3_06680.

Tryptophan biosynthesis, chorismate => tryptophan (module M00023, complete in this genome)
1. Chorismate => Anthranilate. Chorismate + Ammonia <=> Anthranilate + Pyruvate + H2O (R00985, EC 4.1.3.27). Catalysed by anthranilate synthase component I: TH3_10365; anthranilate synthase component II: TH3_10395; anthranilate synthase: TH3_00590. Alternatively: Chorismate + L-Glutamine <=> Anthranilate + Pyruvate + L-Glutamate (R00986, EC 4.1.3.27). Catalysed by anthranilate synthase component I: TH3_10365; anthranilate synthase component II: TH3_10395; anthranilate synthase: TH3_00590.
2. Anthranilate <=> N-(5-Phospho-D-ribosyl)anthranilate. N-(5-Phospho-D-ribosyl)anthranilate + Diphosphate <=> Anthranilate + 5-Phospho-alpha-D-ribose 1-diphosphate (R01073, EC 2.4.2.18). Catalysed by anthranilate phosphoribosyltransferase: trpD (TH3_10400).
3. N-(5-Phospho-D-ribosyl)anthranilate <=> 1-(2-Carboxyphenylamino)-1-deoxy-D-ribulose 5-phosphate (R03509, EC 5.3.1.24). Catalysed by phosphoribosylanthranilate isomerase: TH3_00600.
4. 1-(2-Carboxyphenylamino)-1-deoxy-D-ribulose 5-phosphate <=> Indoleglycerol phosphate. 1-(2-Carboxyphenylamino)-1-deoxy-D-ribulose 5-phosphate <=> Indoleglycerol phosphate + CO2 + H2O (R03508, EC 4.1.1.48). Catalysed by indole-3-glycerol phosphate synthase: TH3_10405.
5. Indoleglycerol phosphate <=> L-Tryptophan. L-Serine + Indoleglycerol phosphate <=> L-Tryptophan + D-Glyceraldehyde 3-phosphate + H2O (R02722, EC 4.2.1.20). Catalysed by tryptophan synthase alpha chain: TH3_19595; tryptophan synthase beta chain: TH3_19590.

Tyrosine biosynthesis, chorismate => HPP => tyrosine (module M00025, partly present)
1. Chorismate <=> Prephenate (R01715, EC 5.4.99.5). Catalysed by chorismate mutase / prephenate dehydratase: TH3_17775.
2. Prephenate <=> 3-(4-Hydroxyphenyl)pyruvate. Prephenate + NAD+ <=> 3-(4-Hydroxyphenyl)pyruvate + CO2 + NADH + H+ (R01728, EC 1.3.1.12). Catalysed by cyclohexadieny/prephenate dehydrogenase: TH3_17765; prephenate dehydrogenase: TH3_10725.
3. 3-(4-Hydroxyphenyl)pyruvate <=> L-Tyrosine. L-Tyrosine + 2-Oxoglutarate <=> 3-(4-Hydroxyphenyl)pyruvate + L-Glutamate (R00734, EC 2.6.1.1, 2.6.1.9). Catalysed by aspartate aminotransferase: TH3_16445; histidinol-phosphate aminotransferase: TH3_17770.

Further reactions
* Prephenate => Phenylpyruvate. Prephenate <=> Phenylpyruvate + H2O + CO2 (R01373, EC 4.2.1.51). Catalysed by prephenate dehydratase: TH3_18570; chorismate mutase / prephenate dehydratase: TH3_17775.
* Phenylpyruvate <=> L-Phenylalanine. L-Phenylalanine + 2-Oxoglutarate <=> Phenylpyruvate + L-Glutamate (R00694, EC 2.6.1.1, 2.6.1.9). Catalysed by aspartate aminotransferase: TH3_16445; histidinol-phosphate aminotransferase: TH3_17770.
* L-Arogenate => L-Tyrosine. L-Arogenate + NAD+ <=> L-Tyrosine + CO2 + NADH + H+ (R00732, EC 1.3.1.43). Catalysed by cyclohexadieny/prephenate dehydrogenase: TH3_17765.
* L-Arogenate => L-Phenylalanine. L-Arogenate <=> L-Phenylalanine + H2O + CO2 (R00691, EC 4.2.1.51). Catalysed by prephenate dehydratase: TH3_18570; chorismate mutase / prephenate dehydratase: TH3_17775.
* 3-Dehydroshikimate => 3,4-Dihydroxybenzoate. 3-Dehydroshikimate <=> 3,4-Dihydroxybenzoate + H2O (R01627, EC 4.2.1.118). Catalysed by 3-dehydroshikimate dehydratase: TH3_00460.
* Shikimate <=> 3-Dehydroshikimate. Shikimate + NAD+ <=> 3-Dehydroshikimate + NADH + H+ (R06847, EC 1.1.1.24). Catalysed by quinate/shikimate dehydrogenase (NAD+): TH3_00450.
* Indoleglycerol phosphate <=> Indole. Indoleglycerol phosphate <=> Indole + D-Glyceraldehyde 3-phosphate (R02340, EC 4.2.1.20). Catalysed by tryptophan synthase alpha chain: TH3_19595; tryptophan synthase beta chain: TH3_19590.
* Indole => L-Tryptophan. L-Serine + Indole <=> L-Tryptophan + H2O (R00674, EC 4.2.1.20). Catalysed by tryptophan synthase alpha chain: TH3_19595; tryptophan synthase beta chain: TH3_19590.
* L-Phenylalanine => L-Tyrosine. Tetrahydrobiopterin + L-Phenylalanine + Oxygen <=> Dihydrobiopterin + L-Tyrosine + H2O (R01795, EC 1.14.16.1). Catalysed by phenylalanine-4-hydroxylase: TH3_18080.
* Quinate <=> 3-Dehydroquinate. Quinate + NAD+ <=> 3-Dehydroquinate + NADH + H+ (R01872, EC 1.1.1.24). Catalysed by quinate/shikimate dehydrogenase (NAD+): TH3_00450.

Modules complete in this genome
* Shikimate pathway, phosphoenolpyruvate + erythrose-4P => chorismate (M00022)
* Tryptophan biosynthesis, chorismate => tryptophan (M00023)
